Gluconeogenesis in Sulfurihydrogenibium azorense Az-Fu1

Genome GCF_000021545.1 (Aquificota); 3 of 6 orthologous groups present.

- PpsA, Phosphoenolpyruvate synthase/pyruvate phosphate dikinase (COG0574; EC 2.7.9.1;EC 2.7.9.2): SULAZ_RS03280 (WP_012674435.1, 807 aa)
- Fbp, Fructose-1,6-bisphosphatase (COG0158; EC 3.1.3.11): SULAZ_RS07340 (WP_012673605.1, 318 aa)
- SuhB, Archaeal fructose-1,6-bisphosphatase (COG0483; EC 3.1.3.11): SULAZ_RS02345 (WP_012675083.1, 257 aa)
Not found in this genome: PckA (COG1866), PckG (COG1274), FbpC (COG3855)
